One subsystem of ecModel_batch_improved (Yeast-Species-GEMs, ec_Komagataella_pastoris_GEM), a genome-scale metabolic model of Komagataella phaffii GS115: 7 reactions and 8 genes.

1. alpha 1,2-mannosyltransferase, EC 2.4.1.-
   beta-D-mannosyldiacetylchitobiosyldiphosphodolichol + GDP-alpha-D-mannose → alpha-D-mannosyl-beta-D-mannosyldiacetylchitobiosyldiphosphodolichol + GDP + H+  (Golgi)
   Genes: PAS_chr1-4_0050 or PAS_chr3_0215 or PAS_chr2-2_0105 or PAS_chr2-2_0201

2. dolichyl-phosphate-mannose--protein mannosyltransferase (arm)
   dolichyl D-mannosyl phosphate → pmet_r_0362  (endoplasmic reticulum)
   Genes: (PAS_chr4_0777 and PAS_chr2-1_0212) or (PAS_chr2-1_0257 and PAS_chr2-1_0212) or PAS_chr4_0777 or Komagataella_pastoris@Seq_3615 or PAS_chr2-1_0212 or PAS_chr2-1_0257

3. dolichyl-phosphate-mannose--protein mannosyltransferase (No1)
   pmet_r_0362 [endoplasmic reticulum] + 0.05176 prot_C4QZZ6 [cytoplasm] + 0.05176 prot_C4R8W7 [cytoplasm] → dolichyl phosphate [endoplasmic reticulum] + H+ [endoplasmic reticulum] + mannan [endoplasmic reticulum]
   Genes: PAS_chr4_0777 and PAS_chr2-1_0212

4. dolichyl-phosphate-mannose--protein mannosyltransferase (No2)
   pmet_r_0362 [endoplasmic reticulum] + 0.05176 prot_C4QZZ6 [cytoplasm] + 1.38889e-05 prot_C4R045 [cytoplasm] → dolichyl phosphate [endoplasmic reticulum] + H+ [endoplasmic reticulum] + mannan [endoplasmic reticulum]
   Genes: PAS_chr2-1_0257 and PAS_chr2-1_0212

5. dolichyl-phosphate-mannose--protein mannosyltransferase (No3)
   pmet_r_0362 [endoplasmic reticulum] + 0.05176 prot_C4R8W7 [cytoplasm] → dolichyl phosphate [endoplasmic reticulum] + H+ [endoplasmic reticulum] + mannan [endoplasmic reticulum]
   Genes: PAS_chr4_0777

6. dolichyl-phosphate-mannose--protein mannosyltransferase (No4)
   pmet_r_0362 [endoplasmic reticulum] + 0.05176 prot_C4QZZ6 [cytoplasm] → dolichyl phosphate [endoplasmic reticulum] + H+ [endoplasmic reticulum] + mannan [endoplasmic reticulum]
   Genes: PAS_chr2-1_0212

7. dolichyl-phosphate-mannose--protein mannosyltransferase (No5)
   pmet_r_0362 [endoplasmic reticulum] + 1.38889e-05 prot_C4R045 [cytoplasm] → dolichyl phosphate [endoplasmic reticulum] + H+ [endoplasmic reticulum] + mannan [endoplasmic reticulum]
   Genes: PAS_chr2-1_0257

Subsystem: Other types of O-glycan biosynthesis